Organism: Phytophthora kernoviae. Proteins placed by automatic annotation (unreviewed entries).

Sub-pathway: S-adenosyl-L-methionine from L-methionine
Step 1 of 1: methionine adenosyltransferase (EC 2.5.1.6). Genes: BBO99_00005055 (A0A3F2RS13)
  L-methionine + ATP + H2O = S-adenosyl-L-methionine + phosphate + diphosphate [RHEA:21080]

Pathway: S-adenosyl-L-methionine biosynthesis (amino-acid biosynthesis) in Phytophthora kernoviae.
